MapMan bin: RNA processing > pre-mRNA splicing > U12-type-intron-specific minor spliceosome > U11/U12 small nuclear ribonucleoprotein particle (snRNP) > RNA chaperone (U11/U12-31K)
Species: Aquilegia oxysepala
Database: MapMan bin assignment (PLAZA 5.0)
Identifier: 16.2.4.2.3
Parent bin: RNA processing > pre-mRNA splicing > U12-type-intron-specific minor spliceosome > U11/U12 small nuclear ribonucleoprotein particle (snRNP)

Genes assigned to this bin (4):
Aqoxy2G01466, Aqoxy7G02722, Aqoxy7G02723, Aqoxy7G02724
